Organism: Mus musculus (translated from human by orthology)

Regulation collected from pathway and interaction resources:
1. Pax6 (Paired box protein Pax-6) activates [this gene product] [SPIKE; PMID 20027618]
2. Signalling regulators without a cited paper, each inhibits [this gene product]: Fst [KEGG]; Max, Myc [Wang]
3. Gli1 (Transcription activator GLI1) induces transcription of [this gene product] [ExTRI, NTNU.Curated, TFactS, TRRUST, DoRothEA confidence A; PMID 16328026, 17035233, 19930158]
4. Dnmt1 (DNA (cytosine-5)-methyltransferase 1) induces transcription of [this gene product] [ExTRI, TRRUST, DoRothEA confidence D; PMID 23770846, 24374650]
5. Myc (Myc proto-oncogene protein) represses transcription of [this gene product] [ENCODE-distal, ExTRI, SIGNOR, TRRUST, DoRothEA confidence D; PMID 17485441, 20697356]
6. Zeb2 (Zinc finger E-box-binding homeobox 2) represses transcription of [this gene product] [ExTRI, GEREDB, NTNU.Curated; PMID 17644613, 19424592]
7. Dnmt3a (DNA (cytosine-5)-methyltransferase 3A) induces transcription of [this gene product] [TRRUST; PMID 24374650]
8. Ezh2 (Histone-lysine N-methyltransferase EZH2) induces transcription of [this gene product] [ExTRI, TRRUST; PMID 21515604]
9. Foxo1 (Forkhead box protein O1) induces transcription of [this gene product] [TFactS; PMID 19896444]
10. Foxo3 (Forkhead box protein O3) induces transcription of [this gene product] [TFactS; PMID 19896444]
11. Hdac1 (Histone deacetylase 1) represses transcription of [this gene product] [TRRUST; PMID 23770846]
12. Binding partners, no direction known: Ppp1cc [HINT, Lit-BM-17; PMID 17123353, 21382349]

Target: Sfrp1
Identifier: Q8C4U3
Protein name: Secreted frizzled-related protein 1